Pathway: Biosynthesis of unsaturated fatty acids - Rattus norvegicus (rat)
KEGG pathway rno01040
Organism: Rattus norvegicus (rat) (Eukaryotes > Animals > Mammals > Rodents)
Genes are placed on KEGG's reference pathway by orthology. The organism may not use every step.
Class: Metabolism > Lipid metabolism

beta-Oxidation, peroxisome, VLCFA (module M00861, complete in this genome)
(1) (6Z,9Z,12Z,15Z,18Z,21Z)-Tetracosahexaenoyl-CoA => (2E,6Z,9Z,12Z,15Z,18Z,21Z)-Tetracosaheptaenoyl-CoA. (6Z,9Z,12Z,15Z,18Z,21Z)-Tetracosahexaenoyl-CoA + Oxygen <=> (2E,6Z,9Z,12Z,15Z,18Z,21Z)-Tetracosaheptaenoyl-CoA + Hydrogen peroxide (R07934, EC 1.3.3.6). Catalysed by acyl-CoA oxidase: Acox1 (50681), Acox3 (83522).
(2) (2E,6Z,9Z,12Z,15Z,18Z,21Z)-Tetracosaheptaenoyl-CoA => (3R,6Z,9Z,12Z,15Z,18Z,21Z)-3-Hydroxytetracosahexaenoyl-CoA. (3R,6Z,9Z,12Z,15Z,18Z,21Z)-3-Hydroxytetracosahexaenoyl-CoA <=> (2E,6Z,9Z,12Z,15Z,18Z,21Z)-Tetracosaheptaenoyl-CoA + H2O (R07935, EC 4.2.1.119). Catalysed by (3R)-3-hydroxyacyl-CoA dehydrogenase / 3a,7a,12a-trihydroxy-5b-cholest-24-enoyl-CoA hydratase / enoyl-CoA hydratase 2: Hsd17b4 (79244).
(3) (3R,6Z,9Z,12Z,15Z,18Z,21Z)-3-Hydroxytetracosahexaenoyl-CoA => (6Z,9Z,12Z,15Z,18Z,21Z)-3-Oxotetracosahexaenoyl-CoA. (3R,6Z,9Z,12Z,15Z,18Z,21Z)-3-Hydroxytetracosahexaenoyl-CoA + NAD+ <=> (6Z,9Z,12Z,15Z,18Z,21Z)-3-Oxotetracosahexaenoyl-CoA + NADH + H+ (R07936, EC 1.1.1.-). Catalysed by (3R)-3-hydroxyacyl-CoA dehydrogenase / 3a,7a,12a-trihydroxy-5b-cholest-24-enoyl-CoA hydratase / enoyl-CoA hydratase 2: Hsd17b4.
(4) (6Z,9Z,12Z,15Z,18Z,21Z)-3-Oxotetracosahexaenoyl-CoA => (4Z,7Z,10Z,13Z,16Z,19Z)-Docosahexaenoyl-CoA. (4Z,7Z,10Z,13Z,16Z,19Z)-Docosahexaenoyl-CoA + Acetyl-CoA <=> CoA + (6Z,9Z,12Z,15Z,18Z,21Z)-3-Oxotetracosahexaenoyl-CoA (R07937, EC 2.3.1.16, 2.3.1.176). Catalysed by acetyl-CoA acyltransferase 1: Acaa1a (24157), Acaa1b (501072); sterol carrier protein 2: Scp2 (25541).
(5) New starting compound: (6Z,9Z,12Z,15Z,18Z)-Tetracosapentaenoyl-CoA => (2E,6Z,9Z,12Z,15Z,18Z)-Tetracosahexaenoyl-CoA. (6Z,9Z,12Z,15Z,18Z)-Tetracosapentaenoyl-CoA + Oxygen <=> (2E,6Z,9Z,12Z,15Z,18Z)-Tetracosahexaenoyl-CoA + Hydrogen peroxide (R07950, EC 1.3.3.6). Catalysed by acyl-CoA oxidase: Acox1, Acox3.
(6) (2E,6Z,9Z,12Z,15Z,18Z)-Tetracosahexaenoyl-CoA => (3R,6Z,9Z,12Z,15Z,18Z)-3-Hydroxytetracosapentaenoyl-CoA. (3R,6Z,9Z,12Z,15Z,18Z)-3-Hydroxytetracosapentaenoyl-CoA <=> (2E,6Z,9Z,12Z,15Z,18Z)-Tetracosahexaenoyl-CoA + H2O (R07951, EC 4.2.1.119). Catalysed by (3R)-3-hydroxyacyl-CoA dehydrogenase / 3a,7a,12a-trihydroxy-5b-cholest-24-enoyl-CoA hydratase / enoyl-CoA hydratase 2: Hsd17b4.
(7) (3R,6Z,9Z,12Z,15Z,18Z)-3-Hydroxytetracosapentaenoyl-CoA => (6Z,9Z,12Z,15Z,18Z)-3-Oxotetracosapentaenoyl-CoA. (3R,6Z,9Z,12Z,15Z,18Z)-3-Hydroxytetracosapentaenoyl-CoA + NAD+ <=> (6Z,9Z,12Z,15Z,18Z)-3-Oxotetracosapentaenoyl-CoA + NADH + H+ (R07952, EC 1.1.1.-). Catalysed by (3R)-3-hydroxyacyl-CoA dehydrogenase / 3a,7a,12a-trihydroxy-5b-cholest-24-enoyl-CoA hydratase / enoyl-CoA hydratase 2: Hsd17b4.
(8) (6Z,9Z,12Z,15Z,18Z)-3-Oxotetracosapentaenoyl-CoA => (4Z,7Z,10Z,13Z,16Z)-Docosapentaenoyl-CoA. (4Z,7Z,10Z,13Z,16Z)-Docosapentaenoyl-CoA + Acetyl-CoA <=> CoA + (6Z,9Z,12Z,15Z,18Z)-3-Oxotetracosapentaenoyl-CoA (R07953, EC 2.3.1.16, 2.3.1.176). Catalysed by acetyl-CoA acyltransferase 1: Acaa1a, Acaa1b; sterol carrier protein 2: Scp2.

Further reactions
  (4Z,7Z,10Z,13Z,16Z,19Z)-Docosahexaenoyl-CoA => (4Z,7Z,10Z,13Z,16Z,19Z)-Docosahexaenoic acid. (4Z,7Z,10Z,13Z,16Z,19Z)-Docosahexaenoyl-CoA + H2O <=> CoA + (4Z,7Z,10Z,13Z,16Z,19Z)-Docosahexaenoic acid (R08180, EC 3.1.2.2). Catalysed by acyl-coenzyme A thioesterase 1/2/4: Acot2 (192272), Acot3 (314304), Acot5 (503049), Acot1 (50559), Acot4 (681337).
  Palmitoyl-CoA => Hexadecanoic acid. Palmitoyl-CoA + H2O <=> CoA + Hexadecanoic acid (R01274, EC 3.1.2.2). Catalysed by acyl-coenzyme A thioesterase 1/2/4: Acot2, Acot3, Acot5, Acot1, Acot4; acyl-coenzyme A thioesterase 7: Acot7 (26759).
  Palmitoyl-CoA => 3-Oxostearoyl-CoA + CO2 + CoA. Malonyl-CoA + Palmitoyl-CoA <=> 3-Oxostearoyl-CoA + CoA + CO2 (R07758, EC 2.3.1.199). Catalysed by elongation of very long chain fatty acids protein 6: Elovl6 (171402).
  3-Oxostearoyl-CoA + NADPH + H+ => NADP+ + 3-Hydroxyoctadecanoyl-CoA. 3-Oxostearoyl-CoA + NADPH + H+ <=> 3-Hydroxyoctadecanoyl-CoA + NADP+ (R07759, EC 1.1.1.330). Catalysed by 17beta-estradiol 17-dehydrogenase / very-long-chain 3-oxoacyl-CoA reductase: Hsd17b12 (84013).
  3-Hydroxyoctadecanoyl-CoA => (2E)-Octadecenoyl-CoA. 3-Hydroxyoctadecanoyl-CoA <=> (2E)-Octadecenoyl-CoA + H2O (R07760, EC 4.2.1.134). Catalysed by very-long-chain (3R)-3-hydroxyacyl-CoA dehydratase: Hacd2 (102551408), Hacd3 (300783), Hacd4 (362540), Hacd1 (680115).
  NADPH + H+ + (2E)-Octadecenoyl-CoA => Stearoyl-CoA. (2E)-Octadecenoyl-CoA + NADPH + H+ <=> Stearoyl-CoA + NADP+ (R07761, EC 1.3.1.93). Catalysed by very-long-chain enoyl-CoA reductase: Tecr (191576), Tecrl2 (499018).
  Stearoyl-CoA => Oleoyl-CoA. Stearoyl-CoA + 2 Ferrocytochrome b5 + Oxygen + 2 H+ <=> Oleoyl-CoA + 2 Ferricytochrome b5 + 2 H2O (R02222, EC 1.14.19.1). Catalysed by stearoyl-CoA desaturase (Delta-9 desaturase): Scd (246074), Scd4 (499358), Scd3 (681458), Scd2 (83792).
  Oleoyl-CoA => (9Z)-Octadecenoic acid. Oleoyl-CoA + H2O <=> CoA + (9Z)-Octadecenoic acid (R08176, EC 3.1.2.2). Catalysed by acyl-coenzyme A thioesterase 1/2/4: Acot2, Acot3, Acot5, Acot1, Acot4; acyl-coenzyme A thioesterase 7: Acot7.
  Linoleoyl-CoA => gamma-Linolenoyl-CoA. Linoleoyl-CoA + 2 Ferrocytochrome b5 + Oxygen + 2 H+ <=> gamma-Linolenoyl-CoA + 2 Ferricytochrome b5 + 2 H2O (R03814, EC 1.14.19.3). Catalysed by acyl-CoA 6-desaturase (Delta-6 desaturase): Fads2 (83512).
  gamma-Linolenoyl-CoA => (6Z,9Z,12Z)-Octadecatrienoic acid. gamma-Linolenoyl-CoA + H2O <=> CoA + (6Z,9Z,12Z)-Octadecatrienoic acid (R08181, EC 3.1.2.2). Catalysed by acyl-coenzyme A thioesterase 1/2/4: Acot2, Acot3, Acot5, Acot1, Acot4; acyl-coenzyme A thioesterase 7: Acot7.
  Linoleoyl-CoA => Linoleate. Linoleoyl-CoA + H2O <=> CoA + Linoleate (R08177, EC 3.1.2.2). Catalysed by acyl-coenzyme A thioesterase 1/2/4: Acot2, Acot3, Acot5, Acot1, Acot4; acyl-coenzyme A thioesterase 7: Acot7.
  (9Z,12Z,15Z)-Octadecatrienoyl-CoA => (6Z,9Z,12Z,15Z)-Octadecatetraenoyl-CoA. (9Z,12Z,15Z)-Octadecatrienoyl-CoA + 2 Ferrocytochrome b5 + Oxygen + 2 H+ <=> (6Z,9Z,12Z,15Z)-Octadecatetraenoyl-CoA + 2 Ferricytochrome b5 + 2 H2O (R07933, EC 1.14.19.3). Catalysed by acyl-CoA 6-desaturase (Delta-6 desaturase): Fads2.
  (9Z,12Z,15Z)-Octadecatrienoyl-CoA => (9Z,12Z,15Z)-Octadecatrienoic acid. (9Z,12Z,15Z)-Octadecatrienoyl-CoA + H2O <=> CoA + (9Z,12Z,15Z)-Octadecatrienoic acid (R08178, EC 3.1.2.2). Catalysed by acyl-coenzyme A thioesterase 1/2/4: Acot2, Acot3, Acot5, Acot1, Acot4; acyl-coenzyme A thioesterase 7: Acot7.
  Oleoyl-CoA => (6Z,9Z)-Octadecadienoyl-CoA. Oleoyl-CoA + 2 Ferrocytochrome b5 + Oxygen + 2 H+ <=> (6Z,9Z)-Octadecadienoyl-CoA + 2 Ferricytochrome b5 + 2 H2O (R12167, EC 1.14.19.3). Catalysed by acyl-CoA 6-desaturase (Delta-6 desaturase): Fads2.
  Stearoyl-CoA => Octadecanoic acid. Stearoyl-CoA + H2O <=> CoA + Octadecanoic acid (R08174, EC 3.1.2.2). Catalysed by acyl-coenzyme A thioesterase 1/2/4: Acot2, Acot3, Acot5, Acot1, Acot4; acyl-coenzyme A thioesterase 7: Acot7.
  Eicosanoyl-CoA => Icosanoic acid. Eicosanoyl-CoA + H2O <=> CoA + Icosanoic acid (R08175, EC 3.1.2.2). Catalysed by acyl-coenzyme A thioesterase 1/2/4: Acot2, Acot3, Acot5, Acot1, Acot4.
  (9Z,12Z,15Z,18Z,21Z)-Tetracosapentaenoyl-CoA => (6Z,9Z,12Z,15Z,18Z,21Z)-Tetracosahexaenoyl-CoA. (9Z,12Z,15Z,18Z,21Z)-Tetracosapentaenoyl-CoA + 2 Ferrocytochrome b5 + Oxygen + 2 H+ <=> (6Z,9Z,12Z,15Z,18Z,21Z)-Tetracosahexaenoyl-CoA + 2 Ferricytochrome b5 + 2 H2O (R11110, EC 1.14.19.3). Catalysed by acyl-CoA 6-desaturase (Delta-6 desaturase): Fads2.
  (9Z,12Z,15Z,18Z)-Tetracosatetraenoyl-CoA => (6Z,9Z,12Z,15Z,18Z)-Tetracosapentaenoyl-CoA. (9Z,12Z,15Z,18Z)-Tetracosatetraenoyl-CoA + 2 Ferrocytochrome b5 + Oxygen + 2 H+ <=> (6Z,9Z,12Z,15Z,18Z)-Tetracosapentaenoyl-CoA + 2 Ferricytochrome b5 + 2 H2O (R11111, EC 1.14.19.3). Catalysed by acyl-CoA 6-desaturase (Delta-6 desaturase): Fads2.
  Icosenoyl-CoA => (8Z,11Z)-Icosadienoyl-CoA. Icosenoyl-CoA + 2 Ferrocytochrome b5 + Oxygen + 2 H+ <=> (8Z,11Z)-Icosadienoyl-CoA + 2 Ferricytochrome b5 + 2 H2O (R12168, EC 1.14.19.3). Catalysed by acyl-CoA 6-desaturase (Delta-6 desaturase): Fads2.
  (8Z,11Z)-Icosadienoyl-CoA => (5Z,8Z,11Z)-Icosatrienoyl-CoA. (8Z,11Z)-Icosadienoyl-CoA + 2 Ferrocytochrome b5 + Oxygen + 2 H+ <=> (5Z,8Z,11Z)-Icosatrienoyl-CoA + 2 Ferricytochrome b5 + 2 H2O (R12169, EC 1.14.19.44). Catalysed by acyl-CoA (8-3)-desaturase (Delta-5 desaturase): Fads1 (84575).
  (11Z,14Z,17Z)-Icosatrienoyl-CoA => (8Z,11Z,14Z,17Z)-Icosatetraenoyl-CoA. (11Z,14Z,17Z)-Icosatrienoyl-CoA + 2 Ferrocytochrome b5 + Oxygen + 2 H+ <=> (8Z,11Z,14Z,17Z)-Icosatetraenoyl-CoA + 2 Ferricytochrome b5 + 2 H2O (R12170, EC 1.14.19.3). Catalysed by acyl-CoA 6-desaturase (Delta-6 desaturase): Fads2.
  (8Z,11Z,14Z,17Z)-Icosatetraenoyl-CoA => (5Z,8Z,11Z,14Z,17Z)-Icosapentaenoyl-CoA. (8Z,11Z,14Z,17Z)-Icosatetraenoyl-CoA + 2 Ferrocytochrome b5 + Oxygen + 2 H+ <=> (5Z,8Z,11Z,14Z,17Z)-Icosapentaenoyl-CoA + 2 Ferricytochrome b5 + 2 H2O (R11060, EC 1.14.19.44). Catalysed by acyl-CoA (8-3)-desaturase (Delta-5 desaturase): Fads1.
  (5Z,8Z,11Z,14Z,17Z)-Icosapentaenoyl-CoA => (5Z,8Z,11Z,14Z,17Z)-Icosapentaenoic acid. (5Z,8Z,11Z,14Z,17Z)-Icosapentaenoyl-CoA + H2O <=> CoA + (5Z,8Z,11Z,14Z,17Z)-Icosapentaenoic acid (R08179, EC 3.1.2.2). Catalysed by acyl-coenzyme A thioesterase 1/2/4: Acot2, Acot3, Acot5, Acot1, Acot4.
  (11Z,14Z)-Icosadienoyl-CoA => 8,11,14-Eicosatrienoyl-CoA. (11Z,14Z)-Icosadienoyl-CoA + 2 Ferrocytochrome b5 + Oxygen + 2 H+ <=> 8,11,14-Eicosatrienoyl-CoA + 2 Ferricytochrome b5 + 2 H2O (R12171, EC 1.14.19.3). Catalysed by acyl-CoA 6-desaturase (Delta-6 desaturase): Fads2.
  8,11,14-Eicosatrienoyl-CoA => Dihomo-gamma-linolenate. 8,11,14-Eicosatrienoyl-CoA + H2O <=> CoA + Dihomo-gamma-linolenate (R08182, EC 3.1.2.2). Catalysed by acyl-coenzyme A thioesterase 1/2/4: Acot2, Acot3, Acot5, Acot1, Acot4.
  8,11,14-Eicosatrienoyl-CoA => Arachidonyl-CoA. 8,11,14-Eicosatrienoyl-CoA + 2 Ferrocytochrome b5 + Oxygen + 2 H+ <=> Arachidonyl-CoA + 2 Ferricytochrome b5 + 2 H2O (R11059, EC 1.14.19.44). Catalysed by acyl-CoA (8-3)-desaturase (Delta-5 desaturase): Fads1.
  Arachidonyl-CoA => Arachidonate. Arachidonyl-CoA + H2O <=> CoA + Arachidonate (R08183, EC 3.1.2.2). Catalysed by acyl-coenzyme A thioesterase 1/2/4: Acot2, Acot3, Acot5, Acot1, Acot4.
  Palmitoyl-CoA => Sapienoyl-CoA. Palmitoyl-CoA + 2 Ferrocytochrome b5 + Oxygen + 2 H+ <=> Sapienoyl-CoA + 2 Ferricytochrome b5 + 2 H2O (R12172, EC 1.14.19.3). Catalysed by acyl-CoA 6-desaturase (Delta-6 desaturase): Fads2.
  Palmitoyl-CoA => Palmitoleoyl-CoA. Palmitoyl-CoA + 2 Ferrocytochrome b5 + Oxygen + 2 H+ <=> Palmitoleoyl-CoA + 2 Ferricytochrome b5 + 2 H2O (R12173, EC 1.14.19.1). Catalysed by stearoyl-CoA desaturase (Delta-9 desaturase): Scd, Scd4, Scd3, Scd2.

Other genes on the map
  Elovl5 (171400): elongation of very long chain fatty acids protein 5 [K10244; EC 2.3.1.199]
  Baat (29725): bile acid-CoA:amino acid N-acyltransferase [K00659; EC 2.3.1.65, 3.1.2.27, 3.1.2.2]
  Elovl3 (309449): elongation of very long chain fatty acids protein 3 [K10248; EC 2.3.1.199]
  Acnat2 (313220): acyl-coenzyme A amino acid N-acyltransferase 2 [K00659; EC 2.3.1.65, 3.1.2.27, 3.1.2.2]
  Elovl4 (315851): elongation of very long chain fatty acids protein 4 [K10249; EC 2.3.1.199]
  Elovl7 (361895): elongation of very long chain fatty acids protein 7 [K10250; EC 2.3.1.199]
  Elovl2 (498728): elongation of very long chain fatty acids protein 2 [K10205; EC 2.3.1.199]
  Elovl1 (679532): elongation of very long chain fatty acids protein 1 [K10247; EC 2.3.1.199]
  Acnat1 (681043): acyl-coenzyme A amino acid N-acyltransferase 2-like [K00659; EC 2.3.1.65, 3.1.2.27, 3.1.2.2]

Compounds on the reference map, across all species
Palmitoyl-CoA; Arachidonate; Hexadecanoic acid; Stearoyl-CoA; Oleoyl-CoA; (9Z)-Octadecenoic acid; Oleoyl-[acyl-carrier protein]; Octadecanoic acid; Linoleate; Eicosanoyl-CoA; Linoleoyl-CoA; Arachidonyl-CoA; gamma-Linolenoyl-CoA; Dihomo-gamma-linolenate; 8,11,14-Eicosatrienoyl-CoA; Octadecanoyl-[acyl-carrier protein]; Hexadecanoyl-[acp]; Icosanoic acid; (6Z,9Z,12Z)-Octadecatrienoic acid; (9Z,12Z,15Z)-Octadecatrienoic acid; (5Z,8Z,11Z,14Z,17Z)-Icosapentaenoic acid; (4Z,7Z,10Z,13Z,16Z,19Z)-Docosahexaenoic acid; Docosanoic acid; Erucic acid; Tetracosanoic acid; (15Z)-Tetracosenoic acid; Linoleoyl-[acyl-carrier protein]; alpha-Linolenoyl-ACP; (9Z,12Z,15Z)-Octadecatrienoyl-CoA; (6Z,9Z,12Z,15Z)-Octadecatetraenoyl-CoA; (8Z,11Z,14Z,17Z)-Icosatetraenoyl-CoA; (5Z,8Z,11Z,14Z,17Z)-Icosapentaenoyl-CoA; (7Z,10Z,13Z,16Z,19Z)-Docosapentaenoyl-CoA; (9Z,12Z,15Z,18Z,21Z)-Tetracosapentaenoyl-CoA; (6Z,9Z,12Z,15Z,18Z,21Z)-Tetracosahexaenoyl-CoA; (4Z,7Z,10Z,13Z,16Z,19Z)-Docosahexaenoyl-CoA; (7Z,10Z,13Z,16Z)-Docosatetraenoyl-CoA; (9Z,12Z,15Z,18Z)-Tetracosatetraenoyl-CoA; (6Z,9Z,12Z,15Z,18Z)-Tetracosapentaenoyl-CoA; (4Z,7Z,10Z,13Z,16Z)-Docosapentaenoyl-CoA; (11Z,14Z,17Z)-Icosatrienoyl-CoA; (11Z,14Z)-Icosadienoyl-CoA; (7Z,10Z,13Z,16Z,19Z)-Docosapentaenoic acid; Icosatrienoic acid; Icosadienoic acid; Icosenoic acid; Adrenic acid; Docosanoyl-CoA; Tetracosanoyl-CoA; Icosenoyl-CoA; Docosenoyl-CoA; Tetracosenoyl-CoA; (13Z,16Z)-Docosadienoic acid; (13Z,16Z)-Docosadienoyl-CoA; Ximenoyl-CoA; Palmitoleoyl-CoA; Cerotoyl-CoA; Montanoyl-CoA; (6Z,9Z)-Octadecadienoyl-CoA; (8Z,11Z)-Icosadienoyl-CoA; (5Z,8Z,11Z)-Icosatrienoyl-CoA; (7Z,10Z,13Z)-Docosatrienoyl-CoA; Sapienoyl-CoA; cis-Vaccenoyl-CoA; Paullinoyl-CoA; (11Z,14Z,17Z,20Z,23Z)-Hexacosapentaenoyl-CoA; (13Z,16Z,19Z,22Z,25Z)-Octacosapentaenoyl-CoA; (8Z,11Z,14Z,17Z,20Z,23Z)-Hexacosahexaenoyl-CoA; (10Z,13Z,16Z,19Z,22Z,25Z)-Octacosahexaenoyl-CoA; (11Z,14Z,17Z,20Z)-Hexacosatetraenoyl-CoA; (13Z,16Z,19Z,22Z)-Octacosatetraenoyl-CoA; (8Z,11Z,14Z,17Z,20Z)-Hexacosapentaenoyl-CoA; (10Z,13Z,16Z,19Z,22Z)-Octacosapentaenoyl-CoA; (6Z,9Z)-Hexadecadienoyl-CoA

Modules complete in this genome
  Fatty acid elongation in endoplasmic reticulum (M00415)
  beta-Oxidation, peroxisome, VLCFA (M00861)

References
  Jakobsson A et al. Fatty acid elongases in mammals: their regulation and roles in metabolism. Prog Lipid Res 45:237-49 (2006) doi:10.1016/j.plipres.2006.01.004
  Moon YA and Horton JD. Identification of two mammalian reductases involved in the two-carbon fatty acyl elongation cascade. J Biol Chem 278:7335-43 (2003) doi:10.1074/jbc.M211684200
  Han G et al. The Saccharomyces cerevisiae YBR159w gene encodes the 3-ketoreductase of the microsomal fatty acid elongase. J Biol Chem 277:35440-9 (2002) doi:10.1074/jbc.M205620200
  Su HM et al. Peroxisomal straight-chain Acyl-CoA oxidase and D-bifunctional protein are essential for the retroconversion step in docosahexaenoic acid synthesis. J Biol Chem 276:38115-20 (2001) doi:10.1074/jbc.M106326200
  Huyghe S et al. Peroxisomal multifunctional protein-2: the enzyme, the patients and the knockout mouse model. Biochim Biophys Acta 1761:973-94 (2006) doi:10.1016/j.bbalip.2006.04.006
  Denic V and Weissman JS. A molecular caliper mechanism for determining very long-chain fatty acid length. Cell 130:663-77 (2007) doi:10.1016/j.cell.2007.06.031
  Ichi I et al. Identification of genes and pathways involved in the synthesis of Mead acid (20:3n-9), an indicator of essential fatty acid deficiency. Biochim Biophys Acta 1841:204-13 (2014) doi:10.1016/j.bbalip.2013.10.013
  Guillou H et al. The key roles of elongases and desaturases in mammalian fatty acid metabolism: Insights from transgenic mice. Prog Lipid Res 49:186-99 (2010) doi:10.1016/j.plipres.2009.12.002
  Yu M et al. ELOVL4 protein preferentially elongates 20:5n3 to very long chain PUFAs over 20:4n6 and 22:6n3. J Lipid Res 53:494-504 (2012) doi:10.1194/jlr.M021386
  Sawai M et al. The 3-hydroxyacyl-CoA dehydratases HACD1 and HACD2 exhibit functional redundancy and are active in a wide range of fatty acid elongation pathways. J Biol Chem 292:15538-15551 (2017) doi:10.1074/jbc.M117.803171
  Ohno Y et al. ELOVL1 production of C24 acyl-CoAs is linked to C24 sphingolipid synthesis. Proc Natl Acad Sci U S A 107:18439-44 (2010) doi:10.1073/pnas.1005572107
  Naganuma T et al. Biochemical characterization of the very long-chain fatty acid elongase ELOVL7. FEBS Lett 585:3337-41 (2011) doi:10.1016/j.febslet.2011.09.024
  Tamura K et al. Novel lipogenic enzyme ELOVL7 is involved in prostate cancer growth through saturated long-chain fatty acid metabolism. Cancer Res 69:8133-40 (2009) doi:10.1158/0008-5472.CAN-09-0775
  Uemura H. Synthesis and production of unsaturated and polyunsaturated fatty acids in yeast: current state and perspectives. Appl Microbiol Biotechnol 95:1-12 (2012) doi:10.1007/s00253-012-4105-1
  Ferdinandusse S et al. Identification of the peroxisomal beta-oxidation enzymes involved in the biosynthesis of docosahexaenoic acid. J Lipid Res 42:1987-95 (2001)
